One subsystem of AGORA2 Lactobacillus gasseri ERR1203930, a genome-scale metabolic model of Lactobacillus gasseri ERR1203930, version 2.01: 12 reactions and 5 genes.
Reactions are grouped by the subsystem they have in other AGORA2 strains.

- meso-2,6-Diaminoheptanedioate + Water + Nicotinamide adenine dinucleotide phosphate ⇌ proton + L-2-Amino-6-oxopimelate + Nicotinamide adenine dinucleotide phosphate - reduced + Ammonium in the cytoplasm. Meso-diaminopimelate D-dehydrogenase (EC 1.4.1.16), no gene assigned.
- ATP + Dihydropteroate + L-glutamate → ADP + 7,8-Dihydrofolate + proton + hydrogenphosphate in the cytoplasm. dihydrofolate synthase (EC 6.3.2.12), encoded by ERR1203930.contigs.RAST.CDS.608 and ERR1203930.contigs.RAST.CDS.608.
- 7,8-Dihydrofolate + Nicotinamide adenine dinucleotide phosphate ⇌ Folate + Nicotinamide adenine dinucleotide phosphate - reduced in the cytoplasm. dihydrofolate reductase (EC 1.5.1.3), encoded by ERR1203930.contigs.RAST.CDS.1731.
- 7,8-Dihydrofolate + proton + Nicotinamide adenine dinucleotide phosphate - reduced ⇌ Nicotinamide adenine dinucleotide phosphate + 5,6,7,8-Tetrahydrofolate in the cytoplasm. Dihydrofolate Reductase (EC 1.5.1.3), encoded by ERR1203930.contigs.RAST.CDS.1731.
- ATP + L-glutamate + 5,6,7,8-Tetrahydrofolate → ADP + proton + hydrogenphosphate + Tetrahydrofolyl-[Glu](2) in the cytoplasm. TetrahydrofolateL-glutamate gamma-ligase (ADP-forming) (EC 6.3.2.17), encoded by ERR1203930.contigs.RAST.CDS.608 and ERR1203930.contigs.RAST.CDS.608.
- ATP + Formate + 5,6,7,8-Tetrahydrofolate → 10-Formyltetrahydrofolate + ADP + hydrogenphosphate in the cytoplasm. Formate-Tetrahydrofolate Ligase (EC 6.3.2.17), encoded by ERR1203930.contigs.RAST.CDS.1881.
- 10-Formyltetrahydrofolate + ATP + 4 L-glutamate → 10-formyltetrahydrofolate-[Glu](5) + ADP + 3 Water + proton + hydrogenphosphate in the cytoplasm. Folylpolyglutamate Synthetase (10Fthf) (EC 6.3.2.17), encoded by ERR1203930.contigs.RAST.CDS.608 and ERR1203930.contigs.RAST.CDS.608.
- 10-Formyltetrahydrofolate + Water → Formate + proton + 5,6,7,8-Tetrahydrofolate in the cytoplasm. formyltetrahydrofolate deformylase (EC 3.5.1.10), no gene assigned.
- Water + 5,10-Methenyltetrahydrofolate ⇌ 10-Formyltetrahydrofolate + proton in the cytoplasm. Methenyltetrahydrofolate Cyclohydrolase (EC 3.5.4.9), encoded by ERR1203930.contigs.RAST.CDS.1881 or (ERR1203930.contigs.RAST.CDS.1651 and ERR1203930.contigs.RAST.CDS.1651).
- 5-formyltetrahydrofolate(2-) + ATP → ADP + 5,10-Methenyltetrahydrofolate + hydrogenphosphate in the cytoplasm. 5-Formethyltetrahydrofolate Cyclo-Ligase (EC 6.3.3.2), encoded by ERR1203930.contigs.RAST.CDS.899.
- 5,10-Methylenetetrahydrofolate + Nicotinamide adenine dinucleotide phosphate ⇌ 5,10-Methenyltetrahydrofolate + Nicotinamide adenine dinucleotide phosphate - reduced in the cytoplasm. Methylenetetrahydrofolate Dehydrogenase (NADP) (EC 1.5.1.5), encoded by ERR1203930.contigs.RAST.CDS.1651 and ERR1203930.contigs.RAST.CDS.1651.
- 5-Methyltetrahydrofolate + Nicotinamide adenine dinucleotide phosphate ⇌ 2 proton + 5,10-Methylenetetrahydrofolate + Nicotinamide adenine dinucleotide phosphate - reduced in the cytoplasm. methylenetetrahydrofolate reductase NADPH2 (EC 1.5.1.20), no gene assigned.

Subsystem: Folate metabolism